Organism: Streptomyces liangshanensis. Proteins placed by automatic annotation (unreviewed entries).

Sub-pathway: FMN from riboflavin (ATP route)
Step 1 of 1: riboflavin kinase (EC 2.7.1.26); FAD synthase (EC 2.7.7.2). Genes: HA039_08705 (A0A6G9GVU0)
  riboflavin + ATP = FMN + ADP + H(+) [RHEA:14357]
  FMN + ATP + H(+) = FAD + diphosphate [RHEA:17237]

Pathway: FMN biosynthesis (cofactor biosynthesis) in Streptomyces liangshanensis.
